Organism: Asparagus officinalis
Source: MapMan bin assignment (PLAZA 5.0)

Genes assigned to this bin (2):
- evm.TU.AsparagusV1_06.128.V1.1
- evm.TU.AsparagusV1_07.2159.V1.1

MapMan bin: Carbohydrate metabolism > nucleotide sugar biosynthesis > UDP-N-acetylglucosamine biosynthesis > de novo biosynthesis > UDP-N-acetylglucosamine pyrophosphorylase
Identifier: 3.13.9.1.4
Parent bin: Carbohydrate metabolism > nucleotide sugar biosynthesis > UDP-N-acetylglucosamine biosynthesis > de novo biosynthesis
